# Valine, leucine and isoleucine biosynthesis - Flavobacterium oreochromis
KEGG pathway foe00290
Organism: Flavobacterium oreochromis (Prokaryotes > Bacteria > Bacteroidota > Flavobacterium)
Projected from a reference pathway through KEGG orthologs, so not all of it need apply to this organism.
Class: Metabolism > Amino acid metabolism

Leucine biosynthesis, 2-oxoisovalerate => 2-oxoisocaproate (module M00432, complete in this genome)
1. 3-Methyl-2-oxobutanoic acid + Acetyl-CoA => alpha-Isopropylmalate. alpha-Isopropylmalate + CoA <=> Acetyl-CoA + 3-Methyl-2-oxobutanoic acid + H2O (R01213, EC 2.3.3.13). Catalysed by 2-isopropylmalate synthase: JJC03_08395.
2. alpha-Isopropylmalate <=> (2R,3S)-3-Isopropylmalate. alpha-Isopropylmalate <=> 2-Isopropylmaleate + H2O (R03968, EC 4.2.1.33). Catalysed by 3-isopropylmalate/(R)-2-methylmalate dehydratase large subunit: leuC (JJC03_08390); 3-isopropylmalate/(R)-2-methylmalate dehydratase small subunit: leuD (JJC03_08385). Then: (2R,3S)-3-Isopropylmalate <=> 2-Isopropylmaleate + H2O (R04001, EC 4.2.1.33). Catalysed by 3-isopropylmalate/(R)-2-methylmalate dehydratase large subunit: leuC; 3-isopropylmalate/(R)-2-methylmalate dehydratase small subunit: leuD.
3. (2R,3S)-3-Isopropylmalate => 4-Methyl-2-oxopentanoate. (2R,3S)-3-Isopropylmalate + NAD+ <=> (2S)-2-Isopropyl-3-oxosuccinate + NADH + H+ (R04426, EC 1.1.1.85). Catalysed by 3-isopropylmalate dehydrogenase: leuB (JJC03_08380). Then: 4-Methyl-2-oxopentanoate + CO2 <=> (2S)-2-Isopropyl-3-oxosuccinate (R01652). Non-enzymatic.

Valine/isoleucine biosynthesis, pyruvate => valine / 2-oxobutanoate => isoleucine (module M00019, partly present)
1. Pyruvate => (S)-2-Acetolactate. (S)-2-Acetolactate + CO2 <=> 2 Pyruvate (R00226, EC 2.2.1.6). Catalysed by acetolactate synthase I/II/III large subunit: ilvB (JJC03_08230); acetolactate synthase I/III small subunit: ilvN (JJC03_08235).
2. (S)-2-Acetolactate <=> 3-Hydroxy-3-methyl-2-oxobutanoic acid. Reaction R05071. No gene is listed for this step.
3. 3-Hydroxy-3-methyl-2-oxobutanoic acid <=> (R)-2,3-Dihydroxy-3-methylbutanoate. Reaction R04440. No gene is listed for this step.
4. (R)-2,3-Dihydroxy-3-methylbutanoate => 3-Methyl-2-oxobutanoic acid. (R)-2,3-Dihydroxy-3-methylbutanoate <=> 3-Methyl-2-oxobutanoic acid + H2O (R04441, EC 4.2.1.9). Catalysed by dihydroxy-acid dehydratase: ilvD (JJC03_08225).
5. 3-Methyl-2-oxobutanoic acid => L-Valine. L-Valine + 2-Oxoglutarate <=> 3-Methyl-2-oxobutanoic acid + L-Glutamate (R01214, EC 2.6.1.42). Catalysed by branched-chain amino acid aminotransferase: JJC03_09070, JJC03_11465.
6. New starting compound: 2-Oxobutanoate => (S)-2-Aceto-2-hydroxybutanoate. Pyruvate + 2-Oxobutanoate <=> (S)-2-Aceto-2-hydroxybutanoate + CO2 (R08648, EC 2.2.1.6). Catalysed by acetolactate synthase I/II/III large subunit: ilvB; acetolactate synthase I/III small subunit: ilvN.
7. (S)-2-Aceto-2-hydroxybutanoate <=> (R)-3-Hydroxy-3-methyl-2-oxopentanoate. Reaction R05069. No gene is listed for this step.
8. (R)-3-Hydroxy-3-methyl-2-oxopentanoate <=> (R)-2,3-Dihydroxy-3-methylpentanoate. Reaction R05068. No gene is listed for this step.
9. (R)-2,3-Dihydroxy-3-methylpentanoate => (S)-3-Methyl-2-oxopentanoic acid. (R)-2,3-Dihydroxy-3-methylpentanoate <=> (S)-3-Methyl-2-oxopentanoic acid + H2O (R05070, EC 4.2.1.9). Catalysed by dihydroxy-acid dehydratase: ilvD.
10. (S)-3-Methyl-2-oxopentanoic acid => L-Isoleucine. L-Isoleucine + 2-Oxoglutarate <=> (S)-3-Methyl-2-oxopentanoic acid + L-Glutamate (R02199, EC 2.6.1.42). Catalysed by branched-chain amino acid aminotransferase: JJC03_09070, JJC03_11465.

Isoleucine biosynthesis, pyruvate => 2-oxobutanoate (module M00535, partly present)
1. Pyruvate => (R)-2-Methylmalate. Reaction R07399. No gene is listed for this step.
2. (R)-2-Methylmalate => 2-Methylmaleate. (R)-2-Methylmalate <=> 2-Methylmaleate + H2O (R03896, EC 4.2.1.35). Catalysed by 3-isopropylmalate/(R)-2-methylmalate dehydratase large subunit: leuC; 3-isopropylmalate/(R)-2-methylmalate dehydratase small subunit: leuD.
3. 2-Methylmaleate => D-erythro-3-Methylmalate. 2-Methylmaleate + H2O <=> D-erythro-3-Methylmalate (R03898, EC 4.2.1.35). Catalysed by 3-isopropylmalate/(R)-2-methylmalate dehydratase large subunit: leuC; 3-isopropylmalate/(R)-2-methylmalate dehydratase small subunit: leuD.
4. D-erythro-3-Methylmalate => 2-Oxobutanoate. 2-Oxobutanoate + CO2 + NADH + H+ <=> D-erythro-3-Methylmalate + NAD+ (R00994, EC 1.1.1.85). Catalysed by 3-isopropylmalate dehydrogenase: leuB.

Further reactions
L-Threonine => 2-Oxobutanoate. L-Threonine <=> 2-Oxobutanoate + Ammonia (R00996, EC 4.3.1.19). Catalysed by threonine dehydratase: ilvA (JJC03_08245).
3-Methyl-2-oxobutanoic acid => L-Valine. L-Valine + H2O + NAD+ <=> 3-Methyl-2-oxobutanoic acid + Ammonia + NADH + H+ (R01434, EC 1.4.1.9). Catalysed by leucine dehydrogenase: JJC03_11580.
(S)-3-Methyl-2-oxopentanoic acid => L-Isoleucine. L-Isoleucine + NAD+ + H2O <=> (S)-3-Methyl-2-oxopentanoic acid + Ammonia + NADH + H+ (R02196, EC 1.4.1.9). Catalysed by leucine dehydrogenase: JJC03_11580.
L-Leucine <=> 4-Methyl-2-oxopentanoate. L-Leucine + H2O + NAD+ <=> 4-Methyl-2-oxopentanoate + Ammonia + NADH + H+ (R01088, EC 1.4.1.9). Catalysed by leucine dehydrogenase: JJC03_11580.
L-Leucine <=> 4-Methyl-2-oxopentanoate. L-Leucine + 2-Oxoglutarate <=> 4-Methyl-2-oxopentanoate + L-Glutamate (R01090, EC 2.6.1.42). Catalysed by branched-chain amino acid aminotransferase: JJC03_09070, JJC03_11465.

Modules complete in this genome
Leucine biosynthesis, 2-oxoisovalerate => 2-oxoisocaproate (M00432)
